UDP-α-D-galactose biosynthesis

Organism: Musa acuminata
Source: BananaCyc enzyme list, placed on PMN pathways by enzyme name (computationally predicted pathway/genome database)

Identifier: PWY-7344
Synonyms: UDP-D-galactose biosynthesis
Pathway class: UDP-sugar Biosynthesis
Linked pathways: UDP-α-D-glucose -> UDP-α-D-glucose biosynthesis I
Evidence in the reference record: experimental

Summary (from the reference record of this pathway):
UDP-α-D-galactose is the activated form of D-galactopyranose. While it is often produced as an intermediate of galactose catabolism (see D-galactose degradation I (Leloir pathway)), this nucleotide sugar is also involved in the production of many types of polysaccharides, glycans, and glycoconjugates in both prokaryotes and eukaryotes. In prokaryotes, UDP-α-D-galactose is a common precursor for O-antigens and S-layer polysaccharides (see superpathway of UDP-glucose-derived O-antigen building blocks biosynthesis), protein glycosylation (see for example protein O-glycosylation (bacterial)) and cell wall polymers (see mycolyl-arabinogalactan-peptidoglycan complex biosynthesis). A few examples for eukaryotic polysaccharides whose biosynthesis requires UDP-α-D-galactose include xyloglucans (xyloglucan biosynthesis), glycolipids (galactolipid biosynthesis I), glycosaminoglycans (glycosaminoglycan-protein linkage region biosynthesis), glycoalkaloids (α-solanine/α-chaconine biosynthesis), fagopyritols (A series fagopyritols biosynthesis) and saponins (soybean saponin I biosynthesis).

Steps:
1. UDP-α-D-glucose <=> UDP-α-D-galactose (EC 5.1.3.2; UDPGLUCEPIM-RXN)
   enzyme: UDP-glucose 4-epimerase, encoded by MA05_G08910, MA05_G13600, MA01_G12030, MA06_G23280, MA06_G28330, MA03_G16650, MA04_G02690, MA02_G11520, MA04_G23210, MA08_G28130, MA09_G00160, MA09_G05960

Genes (12): MA05_G08910, MA05_G13600, MA01_G12030, MA06_G23280, MA06_G28330, MA03_G16650, MA04_G02690, MA02_G11520, MA04_G23210, MA08_G28130, MA09_G00160, MA09_G05960
